EMBL GEMs Afifella marina DSM 2698: Reactions with no subsystem
Organism: Afifella marina DSM 2698
18 reactions and 13 genes.

reaction | equation | compartment | EC | gene rule | PMID
ALAD_syn: L-alanine dehydrogenase | H+ + Nicotinamide adenine dinucleotide - reduced + Ammonium + Pyruvate → L-Alanine + H2O + Nicotinamide adenine dinucleotide | cytosol | 1.4.1.1 | WP_092814199.1 | -
Growth: Biomass reaction | 0.000215957 10-Formyltetrahydrofolate + 0.497466 L-Alanine + 0.000215957 S-Adenosyl-L-methionine + 0.286451 L-Arginine + 0.233442 L-Asparagine + 0.233442 L-Aspartate + 52.4155 ATP + 0.00504062 Calcium + 0.00504062 Chloride + 0.000557809 Coenzyme A + 9.68419e-05 Co2+ + 0.129292 CTP + 0.000686609 Cu2+ + 0.0886878 L-Cysteine + 0.0253397 DATP + 0.0261638 DCTP + 0.0261638 DGTP + 0.0253397 DTTP + 0.000215957 Flavin adenine dinucleotide oxidized + 0.00650293 Fe2+ + 0.00756142 Fe3+ + 0.254849 L-Glutamine + 0.254849 L-Glutamate + 0.59329 Glycine + 0.208303 GTP + 47.0666 H2O + 0.0917461 L-Histidine + 0.281354 L-Isoleucine + 0.189029 Potassium + 0.436303 L-Leucine + 0.332324 L-Lysine + 0.148832 L-Methionine + 0.00840103 Magnesium + 0.000215957 5,10-Methylenetetrahydrofolate + 0.000669178 Mn2+ + 9.68419e-05 Menaquinol 8 + 0.00177318 Nicotinamide adenine dinucleotide + 0.000432883 Nicotinamide adenine dinucleotide phosphate + 0.179414 L-Phenylalanine + 0.214074 L-Proline + 0.000215957 Pyridoxal 5'-phosphate + 0.000215957 Riboflavin + 0.208977 L-Serine + 0.004201 Sulfate + 0.000215957 5,6,7,8-Tetrahydrofolate + 0.000215957 Thiamine diphosphate + 0.245675 L-Threonine + 0.0550478 L-Tryptophan + 0.133541 L-Tyrosine + 0.0968419 Undecaprenyl-diphospho-N-acetylmuramoyl-(N-acetylglucosamine)-L-ala-D-glu-meso-2,6-diaminopimeloyl-D-ala-D-ala + 0.139553 UTP + 0.409798 L-Valine + 0.000330231 Zinc → 52.2462 ADP + 52.2462 H+ + 52.242 Phosphate + 0.749462 Diphosphate | cytosol | - | - | -
ALCD2yi: Alcohol dehydrogenase (ethanol, NADP) | Acetaldehyde + H+ + Nicotinamide adenine dinucleotide phosphate - reduced → Ethanol + Nicotinamide adenine dinucleotide phosphate | cytosol | 1.1.1.71 | WP_092814165.1 | -
FRNDPR2r_1: Ferredoxin : nadp reductase | H+ + Nicotinamide adenine dinucleotide - reduced + 2 Nicotinamide adenine dinucleotide phosphate + Ferredoxin (reduced form 4:2) → Nicotinamide adenine dinucleotide + 2 Nicotinamide adenine dinucleotide phosphate - reduced + Ferredoxin (oxidized form 4:2) | cytosol | - | WP_092814908.1 | -
GRXR: Glutaredoxin reductase | Glutaredoxin (oxidized) + 2 Reduced glutathione → Glutaredoxin (reduced) + Oxidized glutathione | cytosol | 1.8.4.2 | WP_092810076.1 or WP_092814469.1 or WP_092816324.1 | -
SCYSSL_1: SCYSSL | 2 Reduced glutathione + S-Sulfo-L-cysteine ⇌ L-Cysteine + Oxidized glutathione + H+ + Sulfite | cytosol | - | - | -
CYSLY3: Cysteine lyase (nadph) | L-Cysteine + H+ + Nicotinamide adenine dinucleotide phosphate - reduced → L-Alanine + Hydrogen sulfide + Nicotinamide adenine dinucleotide phosphate | cytosol | - | WP_092809896.1 | -
HACD1_2: 3 hydroxyacyl CoA dehydrogenase  acetoacetyl CoA | Acetoacetyl-CoA + H+ + Nicotinamide adenine dinucleotide - reduced ⇌ Nicotinamide adenine dinucleotide + S 3 Hydroxybutyryl CoA | cytosol | - | WP_092813142.1 | -
ECOAH1_2: 3 hydroxyacyl CoA dehydratase  3 hydroxybutanoyl CoA | S 3 Hydroxybutyryl CoA ⇌ Crotonoyl-CoA + H2O | cytosol | - | - | -
ICH: IMP cyclohydrolase | 5-Formamido-1-(5-phospho-D-ribosyl)imidazole-4-carboxamide → H2O + IMP | cytosol | 3.5.4.10 | WP_092813073.1 | -
KAT2: 3-ketoacyl-CoA thiolase | 3-Oxohexanoyl-CoA + Coenzyme A → Acetyl-CoA + Butanoyl-CoA | cytosol | 2.3.1.9 | WP_092809045.1 or WP_092809638.1 | -
KAT3: 3-ketoacyl-CoA thiolase | 3-Oxooctanoyl-CoA + Coenzyme A → Acetyl-CoA + Hexanoyl-CoA (n-C6:0CoA) | cytosol | 2.3.1.9 | WP_092809638.1 | -
KAT4: 3-ketoacyl-CoA thiolase | 3-Oxodecanoyl-CoA + Coenzyme A → Acetyl-CoA + Octanoyl-CoA (n-C8:0CoA) | cytosol | 2.3.1.9 | WP_092809638.1 | -
KAT5: 3-ketoacyl-CoA thiolase | 3-Oxododecanoyl-CoA + Coenzyme A → Acetyl-CoA + Decanoyl-CoA (n-C10:0CoA) | cytosol | 2.3.1.9 | WP_092809638.1 | -
KAT6: 3-ketoacyl-CoA thiolase | 3-Oxotetradecanoyl-CoA + Coenzyme A → Acetyl-CoA + Dodecanoyl-CoA (n-C12:0CoA) | cytosol | 2.3.1.9 | WP_092809638.1 | -
KAT7: 3-ketoacyl-CoA thiolase | 3-Oxohexadecanoyl-CoA + Coenzyme A → Acetyl-CoA + Tetradecanoyl-CoA (n-C14:0CoA) | cytosol | 2.3.1.9 | WP_092809638.1 | -
PGK_1: Phosphoglycerate kinase | 3-Phospho-D-glyceroyl phosphate + ADP ⇌ 3-Phospho-D-glycerate + ATP | cytosol | - | WP_092816424.1 | -
SDPTAi: Succinyldiaminopimelate transaminase | L-Glutamate + N-Succinyl-2-L-amino-6-oxoheptanedioate → 2-Oxoglutarate + N-Succinyl-LL-2,6-diaminoheptanedioate | cytosol | 2.6.1.17 | WP_092808890.1 | -

Genes: WP_092814199.1, WP_092814165.1, WP_092809896.1, WP_092814908.1, WP_092810076.1, WP_092814469.1, WP_092816324.1, WP_092813142.1, WP_092813073.1, WP_092809045.1, WP_092809638.1, WP_092816424.1, WP_092808890.1